One subsystem of AGORA2 Paeniclostridium sordellii SSCC35109, a genome-scale metabolic model of Paeniclostridium sordellii SSCC35109, version 2.01: 11 reactions and 9 genes.
Reactions are grouped by the subsystem they have in other AGORA2 strains.

- N6-(1,2-Dicarboxyethyl)-AMP <-> AMP + Fumarate in the cytoplasm. adenylsuccinate lyase (EC 4.3.2.2), encoded by Paeniclostridium_sordellii_SSCC35109__.RAST.CDS.482. Rhea 16856; KEGG R01083; MetaNetX MNXR95493.
- (S)-2-[5-Amino-1-(5-phospho-D-ribosyl)imidazole-4-carboxamido]succinate <-> 5-Amino-1-(5-Phospho-D-ribosyl)imidazole-4-carboxamide + Fumarate in the cytoplasm. adenylosuccinate lyase (EC 4.3.2.2), encoded by Paeniclostridium_sordellii_SSCC35109__.RAST.CDS.482. MetaNetX MNXR95494.
- 10-Formyltetrahydrofolate + 5-Amino-1-(5-Phospho-D-ribosyl)imidazole-4-carboxamide <-> 5-Formamido-1-(5-phospho-D-ribosyl)imidazole-4-carboxamide + 5,6,7,8-Tetrahydrofolate in the cytoplasm. Phosphoribosylaminoimidazolecarboxamide Formyltransferase (EC 2.1.2.3), encoded by Paeniclostridium_sordellii_SSCC35109__.RAST.CDS.3155 and Paeniclostridium_sordellii_SSCC35109__.RAST.CDS.3155. Rhea 22195; KEGG R04560; MetaNetX MNXR95639.
- Water + IMP <-> 5-Formamido-1-(5-phospho-D-ribosyl)imidazole-4-carboxamide in the cytoplasm. IMP Cyclohydrolase (EC 2.1.2.3, 3.5.4.10), encoded by Paeniclostridium_sordellii_SSCC35109__.RAST.CDS.3155 and Paeniclostridium_sordellii_SSCC35109__.RAST.CDS.3155. Rhea 18448; KEGG R01127; MetaNetX MNXR100783.
- L-glutamine + Water + 5-Phospho-alpha-D-ribose 1-diphosphate -> L-glutamate + Diphosphate + 5-Phospho-beta-D-ribosylamine in the cytoplasm. Glutamine Phosphoribosyldiphosphate Amidotransferase (EC 2.4.2.14), encoded by Paeniclostridium_sordellii_SSCC35109__.RAST.CDS.3158. Rhea 14908; KEGG R01072; MetaNetX MNXR100287.
- ATP + Glycine + 5-Phospho-beta-D-ribosylamine -> ADP + N1-(5-Phospho-D-ribosyl)glycinamide + proton + hydrogenphosphate in the cytoplasm. phosphoribosylglycinamide synthetase (EC 6.3.4.13), encoded by Paeniclostridium_sordellii_SSCC35109__.RAST.CDS.3154. MetaNetX MNXR69784.
- 10-Formyltetrahydrofolate + N1-(5-Phospho-D-ribosyl)glycinamide -> N2-Formyl-N1-(5-phospho-D-ribosyl)glycinamide + proton + 5,6,7,8-Tetrahydrofolate in the cytoplasm. phosphoribosylglycinamide formyltransferase, irreversible (EC 2.1.2.2), encoded by Paeniclostridium_sordellii_SSCC35109__.RAST.CDS.3156. MetaNetX MNXR2551.
- ATP + N2-Formyl-N1-(5-phospho-D-ribosyl)glycinamide + L-glutamine + Water -> ADP + 2-(Formamido)-N1-(5-phospho-D-ribosyl)acetamidine + L-glutamate + proton + hydrogenphosphate in the cytoplasm. Phosphoribosylformylglycinamidine Synthase (EC 6.3.5.3), encoded by Paeniclostridium_sordellii_SSCC35109__.RAST.CDS.3153 and unknown gene and Paeniclostridium_sordellii_SSCC35109__.RAST.CDS.3153. MetaNetX MNXR103165.
- ATP + 2-(Formamido)-N1-(5-phospho-D-ribosyl)acetamidine -> ADP + 5-amino-1-(5-phospho-D-ribosyl)imidazole + 2 proton + hydrogenphosphate in the cytoplasm. phosphoribosylaminoimidazole synthase (EC 6.3.3.1), encoded by Paeniclostridium_sordellii_SSCC35109__.RAST.CDS.3157. MetaNetX MNXR103157.
- 5-amino-1-(5-phospho-D-ribosyl)imidazole + ATP + Bicarbonate -> 5-amino-1-(5-phospho-D-ribosyl)imidazole-4-carboxylate + ADP + proton + hydrogenphosphate in the cytoplasm. Phosphoribosylaminoimidazole carboxylase (EC 4.1.1.21), encoded by unknown gene and Paeniclostridium_sordellii_SSCC35109__.RAST.CDS.3160. MetaNetX MNXR79878.
- 5-amino-1-(5-phospho-D-ribosyl)imidazole-4-carboxylate + L-aspartate + ATP -> (S)-2-[5-Amino-1-(5-phospho-D-ribosyl)imidazole-4-carboxamido]succinate + ADP + proton + hydrogenphosphate in the cytoplasm. phosphoribosylaminoimidazolesuccinocarboxamide synthase (EC 6.3.2.6), encoded by Paeniclostridium_sordellii_SSCC35109__.RAST.CDS.3159. MetaNetX MNXR103158.

Subsystem: Purine synthesis